Citric Acid Cycle in Carnobacterium gallinarum DSM 4847 MT44
Subsystem of EMBL GEMs Carnobacterium gallinarum DSM 4847 MT44, a genome-scale metabolic model of Carnobacterium gallinarum DSM 4847 MT44. It holds 6 reactions and 7 genes.
The model file names no subsystems; reactions are grouped by the subsystem or pathway that their identifiers have in BiGG, VMH, KEGG or MetaCyc, so a group may be only a fragment of its pathway.

1. Fumarase, EC 4.2.1.2
   Fumarate + H2O <=> L-Malate  (cytosol)
   Genes: WP_034559125.1

2. Malate dehydrogenase, EC 1.1.1.37
   L-Malate + Nicotinamide adenine dinucleotide <=> H+ + Nicotinamide adenine dinucleotide - reduced + Oxaloacetate  (cytosol)
   Genes: WP_034562511.1

3. Citrate synthase, EC 2.3.3.3
   Acetyl-CoA + H2O + Oxaloacetate => Citrate + Coenzyme A + H+  (cytosol)
   Genes: WP_034559320.1 or WP_034559835.1

4. Aconitase, EC 4.2.1.3
   Citrate <=> Isocitrate  (cytosol)
   Genes: WP_034559317.1

5. Isocitrate dehydrogenase (NADP), EC 1.1.1.42
   Isocitrate + Nicotinamide adenine dinucleotide phosphate <=> 2-Oxoglutarate + CO2 + Nicotinamide adenine dinucleotide phosphate - reduced  (cytosol)
   Genes: WP_034559321.1

6. 2 oxoglutarate decarboxylase, EC 4.1.1.71
   2-Oxoglutarate + H+ => CO2 + Succinic semialdehyde  (cytosol)
   Genes: WP_034560700.1